Cell cycle organisation > mitosis and meiosis > meiotic recombination > DNA strand exchange > HOP2-MND1 presynaptic filament stabilization complex > component HOP2
Ceratophyllum demersum, MapMan bin assignment (PLAZA 5.0)

Identifier: 13.3.5.4.5.2
Parent bin: Cell cycle organisation > mitosis and meiosis > meiotic recombination > DNA strand exchange > HOP2-MND1 presynaptic filament stabilization complex

Genes assigned to this bin (1):
- CDE05G2755
